Organism: Homo sapiens
Evidence: text mining, prediction, high-throughput screens or automatic expansion of pathway diagrams; not curated as such by hand

Text-mined or predicted regulation:
- Transcription factors without a cited paper, each regulates transcription of [this gene product]: CTCF, ETS1, FOS, FOXA1, GATA2, GATA3, STAT1, TFAP2C [PAZAR, DoRothEA confidence D]; ZBTB11 [ReMap, DoRothEA confidence D]

Target: METTL17
Identifier: Q9H7H0
Protein name: Ribosome assembly protein METTL17, mitochondrial